PLA2R1
Organism: Ovis aries

Ligands in cell-cell communication lists:
PLA2G10: listed by ConnectomeDB2025; inferred from the human pair; PMID 10922494, 11019817
PLA2G1B (Phospholipase A2): listed by ConnectomeDB2025; inferred from the human pair; PMID 10922494